AGORA2 Clostridium dakarense FF1: Lysine metabolism
Organism: Clostridium dakarense FF1
7 reactions and 7 genes.

1. N-acetyl-L,L-diaminopimelate deacetylase (DAPDA), EC 3.5.1.47
   H2O + N6-Acetyl-LL-2,6-diaminoheptanedioate <-> LL-2,6-Diaminoheptanedioate + Acetate  (cytosol)
   Genes: BN899_RS13030

2. diaminopimelate epimerase (DAPE), EC 5.1.1.7
   LL-2,6-Diaminoheptanedioate <-> meso-2,6-Diaminoheptanedioate  (cytosol)
   Genes: BN899_RS01085

3. diaminopimelate decarboxylase (DAPDC), EC 4.1.1.20
   meso-2,6-Diaminoheptanedioate + H+ -> CO2 + L-lysine  (cytosol)
   Genes: BN899_RS06425

4. Lysine 2,3-aminomutase (EC 5.4.3.2) (LYSAM)
   L-lysine <-> (3S)-3,6-Diaminohexanoate  (cytosol)
   Genes: BN899_RS08750

5. (3S)-3,6-Diaminohexanoate 5,6-aminomutase (36DAHXI), EC 5.4.3.3
   (3S)-3,6-Diaminohexanoate <-> (3S,5S)-3,5-Diaminocaproate  (cytosol)
   Genes: BN899_RS08730 or BN899_RS08735

6. lysine decarboxylase (LYSDC), EC 4.1.1.18
   H+ + L-lysine -> 1,5-Diaminopentane + CO2  (cytosol)
   Genes: BN899_RS10805

7. L-2-Amino-6-oxopimelate conversion to 2,3,4,5-Tetrahydrodipicolinate (spontaneous) (L2A6ODs)
   L-2-Amino-6-oxopimelate -> H2O + H+ + 2,3,4,5-Tetrahydrodipicolinate  (cytosol)

Genes: BN899_RS08730, BN899_RS08735, BN899_RS13030, BN899_RS06425, BN899_RS01085, BN899_RS08750, BN899_RS10805